Phenylalanine, tyrosine and tryptophan biosynthesis - Geobacillus icigianus
KEGG pathway gic00400
Organism: Geobacillus icigianus (Prokaryotes > Bacteria > Bacilli > Geobacillus)
Derived from the reference map by orthology, which does not show that the pathway is active here.
Only part of this genome's gene assignments is listed here.
Class: Metabolism > Amino acid metabolism

## Reactions
- 2-Dehydro-3-deoxy-D-arabino-heptonate 7-phosphate => 3-Dehydroquinate. 2-Dehydro-3-deoxy-D-arabino-heptonate 7-phosphate <=> 3-Dehydroquinate + Orthophosphate (R03083, EC 4.2.3.4). Catalysed by 3-dehydroquinate synthase: aroB (ACPVTF_11385).
- Chorismate => Anthranilate. Chorismate + Ammonia <=> Anthranilate + Pyruvate + H2O (R00985, EC 4.1.3.27). Catalysed by anthranilate synthase component I: trpE (ACPVTF_11375).
- Chorismate => Anthranilate. Chorismate + L-Glutamine <=> Anthranilate + Pyruvate + L-Glutamate (R00986, EC 4.1.3.27). Catalysed by anthranilate synthase component I: trpE.
- Phenylpyruvate <=> L-Phenylalanine. L-Phenylalanine + 2-Oxoglutarate <=> Phenylpyruvate + L-Glutamate (R00694, EC 2.6.1.9). Catalysed by histidinol-phosphate aminotransferase: hisC (ACPVTF_11345).
- 3-(4-Hydroxyphenyl)pyruvate <=> L-Tyrosine. L-Tyrosine + 2-Oxoglutarate <=> 3-(4-Hydroxyphenyl)pyruvate + L-Glutamate (R00734, EC 2.6.1.9). Catalysed by histidinol-phosphate aminotransferase: hisC.
